AMP biosynthesis via de novo pathway in Burkholderia territorii

Class: Purine metabolism. Proteins placed by automatic annotation (unreviewed entries).

Sub-pathway: AMP from IMP
Step 1 of 2: adenylosuccinate synthase (EC 6.3.4.4). Genes: purA (WT27_03625, A0A106E197), purA (WT27_07360, A0A119ASI0)
  IMP + L-aspartate + GTP = N(6)-(1,2-dicarboxyethyl)-AMP + GDP + phosphate + 2 H(+) [RHEA:15753]
Step 2 of 2: adenylosuccinate lyase (EC 4.3.2.2). Genes: WT27_15935 (A0A119G8A3)
  N(6)-(1,2-dicarboxyethyl)-AMP = fumarate + AMP [RHEA:16853]
  (2S)-2-[5-amino-1-(5-phospho-beta-D-ribosyl)imidazole-4-carboxamido]succinate = 5-amino-1-(5-phospho-beta-D-ribosyl)imidazole-4-carboxamide + fumarate [RHEA:23920]
